Organism: Oxyruncus cristatus. Proteins placed by automatic annotation (unreviewed entries).

Member: glutathione gamma-glutamate hydrolase (EC 3.4.19.13); gamma-glutamyltransferase (EC 2.3.2.2); leukotriene-C4 hydrolase (EC 3.4.19.14). Genes: Ggt5 (OXYCRI_R06033, A0A7L1A276)
  glutathione + H2O = L-cysteinylglycine + L-glutamate [RHEA:28807]
  an N-terminal (5-L-glutamyl)-[peptide] + an alpha-amino acid = 5-L-glutamyl amino acid + an N-terminal L-alpha-aminoacyl-[peptide] [RHEA:23904]
  an S-substituted glutathione + H2O = an S-substituted L-cysteinylglycine + L-glutamate [RHEA:59468]
  leukotriene C4 + H2O = leukotriene D4 + L-glutamate [RHEA:31563]
  S-[(2E,6E,10E)-geranylgeranyl]-L-glutathione + H2O = S-[(2E,6E,10E)-geranylgeranyl]-L-cysteinylglycine + L-glutamate [RHEA:65120]
Member: glutathione gamma-glutamate hydrolase (EC 3.4.19.13); gamma-glutamyltransferase (EC 2.3.2.2). Genes: Ggt1 (OXYCRI_R08856, A0A7L0ZZQ6)
  glutathione + H2O = L-cysteinylglycine + L-glutamate [RHEA:28807]
  an S-substituted glutathione + H2O = an S-substituted L-cysteinylglycine + L-glutamate [RHEA:59468]
  an N-terminal (5-L-glutamyl)-[peptide] + an alpha-amino acid = 5-L-glutamyl amino acid + an N-terminal L-alpha-aminoacyl-[peptide] [RHEA:23904]

Pathway: glutathione metabolism (sulfur metabolism) in Oxyruncus cristatus.
